RNA polymerase in Thalassospiraceae bacterium LMO-JJ14

Genome GCA_021555105.2 (Alphaproteobacteria); 7 of 16 orthologous groups present.

- RpoA, DNA-directed RNA polymerase, alpha subunit/40 kD subunit (COG0202): L2D14_09975 (WNJ98202.1, 338 aa)
- RpoB, DNA-directed RNA polymerase, beta subunit/140 kD subunit (COG0085): L2D14_09795 (WNJ98169.1, 1382 aa)
- RpoC, DNA-directed RNA polymerase, beta' subunit/160 kD subunit (COG0086): L2D14_09800 (WNJ98170.1, 1390 aa)
- RpoD, DNA-directed RNA polymerase, sigma subunit (sigma70/sigma32) (COG0568): L2D14_06935 (WNK01156.1, 294 aa), L2D14_12915 (WNJ98766.1, 294 aa), L2D14_18050 (WNJ99750.1, 684 aa)
- RpoE, DNA-directed RNA polymerase specialized sigma subunit, sigma24 family (COG1595): L2D14_06750 (WNK01119.1, 191 aa)
- RpoN, DNA-directed RNA polymerase specialized sigma subunit, sigma54 homolog (COG1508): L2D14_03165 (WNK00432.1, 496 aa)
- RpoZ, DNA-directed RNA polymerase, subunit K/omega (COG1758): L2D14_11180 (WNJ98433.1, 138 aa)
Not found in this genome: RpoE (COG3343), RpoEps (COG5503), RpoF (COG1460), FliA (COG1191), RPB5 (COG2012), RPB7 (COG1095), RPB9 (COG1594), RPB11 (COG1761), RPC10 (COG1996)
